GPCR downstream signalling

Organism: Caenorhabditis elegans
Source: Reactome R-CEL-388396; GO: G protein-coupled receptor signaling pathway (GO:0007186)

Inferred computationally, by protein orthology, from the curated human pathway; names of forms and residue numbers follow that pathway's proteins.

References, PMID: 18515421, 15251227, 13679574, 18488142, 19935667, 18434541, 12040175, 12058044, 18240029, 9417641

Part of: Signaling by GPCR
Child pathways:
- G alpha (s) signalling events
- G-protein beta:gamma signalling
- G alpha (q) signalling events
- G alpha (12/13) signalling events
- G alpha (z) signalling events
- G alpha (i) signalling events

Genes (sub-pathways included) (162): A0A2C9C3A4, AH9.4, B0563.7, C30A5.10, F16C3.1, F28C10.3, F35H10.10, H09F14.1, K01A12.3, Q21013, T09B4.4, W04B5.5, Y50D7A.13, ZC266.1, ZK813.5, aap-1, abhd-12, acy-1, acy-2, acy-3, acy-4, ador-1, age-1, ags-3, akt-1, akt-2, apl-1, cal-1, cal-2, cal-3, cal-4, cdc-42, cgef-1, ckk-1, crh-1, dagl-2, dcar-1, dgk-1, dgk-2, dgk-3, dgk-4, dgk-5, dnbp-1, dop-1, dop-3, dop-4, dop-5, dop-6, eat-16, ect-2, egl-10, egl-30, egl-8, ephx-1, exc-5, fshr-1, gar-1, gar-2, gar-3, gbb-1, gbb-2, gnrr-1, gnrr-4, gpa-12, gpa-16, gpa-17, gpa-18, gpa-4, gpa-5, gpa-6, gpb-1, gpb-2, gpc-1, gpc-2, gplb-1, grk-2, gsa-1, gtr-1, itr-1, itsn-1, kin-1, kin-2, let-23, let-502, let-60, max-2, mgl-1, mgl-2, mgl-3, mpk-1, mpk-2, nex-3, nmur-1, nmur-2, npr-14, npr-15, npr-16, npr-17, npr-18, npr-21, npr-23, npr-24, npr-26, npr-27, npr-28, npr-31, npr-32, npr-33, npr-36, npr-4, octr-1, osg-1, pak-1, pat-10, pde-1, pde-2, pde-3, pde-4, pde-5, pde-6, pix-1, pkc-1, pkc-2, plx-2, rgs-1, rgs-10, rgs-11, rgs-2, rgs-3, rgs-4, rgs-6, rgs-7, rgs-8.1, rgs-9, rhgf-1, rhgf-2, rhgf-3, rho-1, rskn-1, sem-5, ser-2, ser-4, ser-5, ser-7, sos-1, spe-41, src-1, tag-77, tkr-1, tkr-3, tnc-2, tpa-1, trhr-1, trp-1, tyra-2, uig-1, unc-15, unc-73, vav-1, zmp-2, zmp-3, zmp-5